Pathway: Arginine biosynthesis - Mycoplasmopsis arginini
KEGG pathway marg00220
Organism: Mycoplasmopsis arginini (Prokaryotes > Bacteria > Mycoplasmatota > Mycoplasmopsis)
Projected from a reference pathway through KEGG orthologs, so not all of it need apply to this organism.
Class: Metabolism > Amino acid metabolism

[Reactions]
Carbamoyl phosphate => L-Citrulline. Carbamoyl phosphate + L-Ornithine <=> Orthophosphate + L-Citrulline (R01398, EC 2.1.3.3). Catalysed by ornithine carbamoyltransferase: argF (MARG145_0639).
Ammonia <=> Carbamoyl phosphate. ATP + Ammonia + HCO3- <=> ADP + Carbamoyl phosphate + H2O (R00150, EC 2.7.2.2). Catalysed by carbamate kinase: arcC (MARG145_0640).
L-Arginine <=> L-Citrulline. L-Arginine + H2O <=> L-Citrulline + Ammonia (R00552, EC 3.5.3.6). Catalysed by arginine deiminase: arcA (MARG145_0668).
